IMP biosynthesis via salvage pathway in Piprites chloris

Class: Purine metabolism. Proteins placed by automatic annotation (unreviewed entries).

Sub-pathway: IMP from hypoxanthine
Step 1 of 1: hypoxanthine phosphoribosyltransferase (EC 2.4.2.8). Genes: Prtfdc1 (PIPCHL_R07355, A0A7L0J4Y5)
  IMP + diphosphate = hypoxanthine + 5-phospho-alpha-D-ribose 1-diphosphate [RHEA:17973]
Step 1 of 1: hypoxanthine phosphoribosyltransferase (EC 2.4.2.8). Genes: Hprt1_1 (PIPCHL_R06902, A0A7L0ISS6)
  IMP + diphosphate = hypoxanthine + 5-phospho-alpha-D-ribose 1-diphosphate [RHEA:17973]
  GMP + diphosphate = guanine + 5-phospho-alpha-D-ribose 1-diphosphate [RHEA:25424]

Not placed at a step:
Other members. Genes: Ampd1 (PIPCHL_R12021, A0A7L0IQC5), Ampd3 (PIPCHL_R08842, A0A7L0J9R0)
